7,8-dihydroneopterin triphosphate biosynthesis in Pseudooceanicola algae

Class: Cofactor biosynthesis. Proteins placed by automatic annotation (unreviewed entries).

Sub-pathway: 7,8-dihydroneopterin triphosphate from GTP
Step 1 of 1: GTP cyclohydrolase I (EC 3.5.4.16). Genes: folE2 (PSAL_002510, A0A418SEV6)
  GTP + H2O = 7,8-dihydroneopterin 3'-triphosphate + formate + H(+) [RHEA:17473]
